EMBL GEMs Sanguibacteroides justesenii OUH 308042: Fatty acid activation
Organism: Sanguibacteroides justesenii OUH 308042
3 reactions and 1 gene.
The model file names no subsystems; reactions are grouped by the subsystem or pathway that their identifiers have in BiGG, VMH, KEGG or MetaCyc, so a group may be only a fragment of its pathway.

1. Fatty acid  CoA ligase  hexadecanoate (FACOAL160), EC 6.2.1.3
   ATP + Coenzyme A + Hexadecanoate (n-C16:0) -> AMP + Palmitoyl-CoA (n-C16:0CoA) + Diphosphate  (cytosol)
   Genes: WP_041505270.1

2. Fatty acid  CoA ligase  hexadecenoate (FACOAL161)
   ATP + Coenzyme A + Hexadecenoate (n-C16:1) -> AMP + Hexadecenoyl-CoA (n-C16:1CoA) + Diphosphate  (cytosol)
   Genes: WP_041505270.1

3. Fatty acid  CoA ligase  octadecenoate (FACOAL181)
   ATP + Coenzyme A + Octadecenoate (n-C18:1) -> AMP + Octadecenoyl-CoA (n-C18:1CoA) + Diphosphate  (cytosol)
   Genes: WP_041505270.1